EMBL GEMs Bacillus cihuensis FJAT 14515: Purine metabolism
Organism: Bacillus cihuensis FJAT 14515
4 reactions and 4 genes.
The model file names no subsystems; reactions are grouped by the subsystem or pathway that their identifiers have in BiGG, VMH, KEGG or MetaCyc, so a group may be only a fragment of its pathway.

reaction | equation | compartment | EC | gene rule | PMID
Allantoin transport in via proton symport | Allantoin [extracellular space] + H+ [extracellular space] <=> Allantoin [cytosol] + H+ [cytosol] | several | - | WP_028390406.1 | -
Deoxyadenosine kinase | ATP + Deoxyadenosine => ADP + DAMP + H+ | cytosol | 2.7.1.76 | WP_028390596.1 | -
Deoxyguanosine kinase | ATP + Deoxyguanosine => ADP + DGMP + H+ | cytosol | 2.7.1.113, 2.7.1.145, 2.7.1.74 | WP_028390595.1 | -
Nucleoside diphosphate kinase  ATPIDP | ATP + IDP => ADP + ITP | cytosol | 2.7.4.6 | WP_028391554.1 | -

Genes: WP_028390406.1, WP_028390596.1, WP_028390595.1, WP_028391554.1